Pathway: Benzoate degradation - Rhodoluna lacicola
KEGG pathway rla00362
Organism: Rhodoluna lacicola (Prokaryotes > Bacteria > Actinomycetota > Rhodoluna)
Derived from the reference map by orthology, which does not show that the pathway is active here.
Class: Metabolism > Xenobiotics biodegradation and metabolism

Reactions:
* Catechol => 2-Hydroxymuconate semialdehyde. Catechol + Oxygen <=> 2-Hydroxymuconate semialdehyde (R00816, EC 1.13.11.2). Catalysed by catechol 2,3-dioxygenase: Rhola_00010990.
* 3-Oxoadipyl-CoA => Succinyl-CoA + Acetyl-CoA. Succinyl-CoA + Acetyl-CoA <=> CoA + 3-Oxoadipyl-CoA (R00829, EC 2.3.1.16). Catalysed by acetyl-CoA acyltransferase: Rhola_00013190.
* 3-Oxopimeloyl-CoA => Glutaryl-CoA. 3-Oxopimeloyl-CoA + CoA <=> Glutaryl-CoA + Acetyl-CoA (R05586, EC 2.3.1.16). Catalysed by acetyl-CoA acyltransferase: Rhola_00013190.
* Acetoacetyl-CoA => Acetyl-CoA. 2 Acetyl-CoA <=> CoA + Acetoacetyl-CoA (R00238, EC 2.3.1.16). Catalysed by acetyl-CoA acyltransferase: Rhola_00013190.
* 3-Sulfocatechol => 2-Hydroxymuconate. 3-Sulfocatechol + Oxygen + H2O <=> 2-Hydroxymuconate + Sulfite (R07795, EC 1.13.11.2). Catalysed by catechol 2,3-dioxygenase: Rhola_00010990.
